A KEGG organism pathway
Organism: Candidatus Fermentithermobacillus carboniphilus (Prokaryotes > Bacteria > other Bacillota > Fermentithermobacillus)
Derived from the reference map by orthology, which does not show that the pathway is active here.
Only part of this genome's gene assignments is listed here.

[Reactions]
- Nicotinate D-ribonucleotide => Nicotinate D-ribonucleoside. Nicotinate D-ribonucleotide + H2O <=> Nicotinate D-ribonucleoside + Orthophosphate (R03346, EC 3.1.3.5). Catalysed by 5'/3'-nucleotidase: surE (IMF26_01705).
- Nicotinamide D-ribonucleotide => Nicotinamide-beta-riboside. Nicotinamide D-ribonucleotide + H2O <=> Nicotinamide-beta-riboside + Orthophosphate (R02323, EC 3.1.3.5). Catalysed by 5'/3'-nucleotidase: surE.

Name of this pathway: Nicotinate and nicotinamide metabolism - Candidatus Fermentithermobacillus carboniphilus
KEGG pathway fcz00760
Class: Metabolism > Metabolism of cofactors and vitamins
